Organism: Qingshengfaniella alkalisoli. Proteins placed by automatic annotation (unreviewed entries).

Sub-pathway: lipid IV(A) from (3R)-3-hydroxytetradecanoyl-[acyl-carrier-protein] and UDP-N-acetyl-alpha-D-glucosamine
Step 2 of 6: UDP-3-O-acyl-N-acetylglucosamine deacetylase (EC 3.5.1.108). Genes: lpxC (FPZ52_07270, A0A5B8I717)
  a UDP-3-O-[(3R)-3-hydroxyacyl]-N-acetyl-alpha-D-glucosamine + H2O = a UDP-3-O-[(3R)-3-hydroxyacyl]-alpha-D-glucosamine + acetate [RHEA:67816]
Step 6 of 6: tetraacyldisaccharide 4'-kinase (EC 2.7.1.130). Genes: lpxK (FPZ52_01225, A0A5B8I8S6)
  a lipid A disaccharide + ATP = a lipid IVA + ADP + H(+) [RHEA:67840]

Pathway: lipid IV(A) biosynthesis (glycolipid biosynthesis) in Qingshengfaniella alkalisoli.
